Pathway: Spliceosome - Malassezia restricta
KEGG pathway mrt03040
Organism: Malassezia restricta (Eukaryotes > Fungi > Basidiomycetes > Malasseziomycetes)
The steps and any description are KEGG's general ones. This genome's genes are matched to them by orthology.
Class: Genetic Information Processing > Transcription

[Genes]
* MRET_nc0002: U2 small nuclear RNA [K14277]
* MRET_2864: splicing factor 1 [K13095]
* MRET_0760: splicing factor U2AF 35 kDa subunit [K12836]
* MRET_3446: splicing factor U2AF 65 kDa subunit [K12837]
* MRET_1631: ATP-dependent RNA helicase DDX46/PRP5 [K12811; EC 5.6.2.7]
* MRET_2163: ATP-dependent RNA helicase UAP56/SUB2 [K12812; EC 5.6.2.7]
* MRET_0871: ATP-dependent RNA helicase DDX23/PRP28 [K12858; EC 5.6.2.7]
* MRET_0380: pre-mRNA-splicing helicase BRR2 [K12854; EC 5.6.2.6]
* MRET_2730: U5 small nuclear ribonucleoprotein component [K12852]
* MRET_0027: pre-mRNA-splicing factor ATP-dependent RNA helicase DHX16 [K12813; EC 5.6.2.6]
* MRET_2585: pre-mRNA-splicing factor CWC25 [K28450]
* MRET_2906: mRNA splicing protein [K28527]
* MRET_0900: pre-mRNA-splicing factor ATP-dependent RNA helicase DHX38/PRP16 [K12815; EC 5.6.2.6]
* MRET_1949: pre-mRNA-processing factor 17 [K12816]
* MRET_2751: pre-mRNA-splicing factor 18 [K12817]
* MRET_2858: pre-mRNA-processing factor SLU7 [K12819]
* MRET_0468: ATP-dependent RNA helicase DHX8/PRP22 [K12818; EC 5.6.2.6]
* MRET_2941: pre-mRNA-splicing factor ATP-dependent RNA helicase DHX15/PRP43 [K12820; EC 5.6.2.6]
* MRET_0486: small nuclear ribonucleoprotein B and B' [K11086]
* MRET_3553: small nuclear ribonucleoprotein D1 [K11087]
* MRET_2378: small nuclear ribonucleoprotein D2 [K11096]
* MRET_3160: small nuclear ribonucleoprotein D3 [K11088]
* MRET_2251: small nuclear ribonucleoprotein E [K11097]
* MRET_3571: small nuclear ribonucleoprotein F [K11098]
* MRET_0014: small nuclear ribonucleoprotein G [K11099]
* MRET_1939: U1 small nuclear ribonucleoprotein 70kDa [K11093]
* MRET_3339: U1 small nuclear ribonucleoprotein C [K11095]
* MRET_3447: pre-mRNA-processing factor 40 [K12821]
* MRET_2174: ATP-dependent RNA helicase DDX5/DBP2 [K12823; EC 5.6.2.7]
* MRET_4134: transcription elongation regulator 1 [K12824]
* MRET_3123: U2 small nuclear ribonucleoprotein A' [K11092]
* MRET_1751: U2 small nuclear ribonucleoprotein B'' [K11094]
* MRET_2041: small nuclear ribonucleoprotein [K11094]
* MRET_4352: splicing factor 3A subunit 1 [K12825]
* MRET_3840: splicing factor 3A subunit 2 [K12826]
* MRET_2795: splicing factor 3A subunit 3 [K12827]
* MRET_3806: splicing factor 3B subunit 1 [K12828]
* MRET_1642: splicing factor 3B subunit 2 [K12829]
* MRET_1443: splicing factor 3B subunit 3 [K12830]
* MRET_1599: splicing factor 3B subunit 4 [K12831]
* MRET_1429: splicing factor 3B subunit 5 [K12832]
* MRET_2607: RNA-binding protein [K12833]
* MRET_1284: PHD finger domain protein [K12834]
* MRET_2389: SMN domain protein [K12839]
* MRET_1657: U6 snRNA-associated Sm-like protein LSm2 [K12621]
* MRET_3564: U6 snRNA-associated Sm-like protein LSm3 [K12622]
* MRET_2460: U6 snRNA-associated Sm-like protein LSm4 [K12623]
* MRET_2392: U6 snRNA-associated Sm-like protein LSm5 [K12624]
* MRET_4111: lSM6 protein [K12625]
* MRET_3138: U6 snRNA-associated Sm-like protein LSm7 [K12626]
* MRET_3474: U6 snRNA-associated Sm-like protein LSm8 [K12627]
* MRET_1905: U4/U6 small nuclear ribonucleoprotein PRP3 [K12843]
* MRET_3779: U4/U6 small nuclear ribonucleoprotein PRP4 [K12662]
* MRET_2554: peptidyl-prolyl isomerase H (cyclophilin H) [K09567; EC 5.2.1.8]
* MRET_1550: U4/U6 small nuclear ribonucleoprotein PRP31 [K12844]
* MRET_0023: U4/U6 small nuclear ribonucleoprotein SNU13 [K12845]
* MRET_1812: pre-mRNA-processing factor 6 [K12855]
* MRET_0011: pre-mRNA-processing factor 8 [K12856]
* MRET_3939: Prp8 binding protein [K12857]
* MRET_0454: U5 snRNP protein, DIM1 family [K12859]
* MRET_4218: U4/U6.U5 tri-snRNP-associated protein 3 [K12846]
* MRET_2572: U4/U6.U5 tri-snRNP-associated protein 2 [K12847]
* MRET_3672: U4/U6.U5 tri-snRNP-associated protein 1 [K11984]
* MRET_0407: pre-mRNA-splicing factor 38A [K12849]
* MRET_1486: pre-mRNA-processing factor 19 [K10599; EC 2.3.2.27]
* MRET_2464: pre-mRNA-splicing factor CDC5/CEF1 [K12860]
* MRET_2132: pre-mRNA-splicing factor SPF27 [K12861]
* MRET_3724: pleiotropic regulator 1 [K12862]
* MRET_2849: protein CWC15 [K12863]
* MRET_3925: beta-catenin-like protein 1 [K12864]
* MRET_1264: heat shock 70kDa protein 1/2/6/8 [K03283]
* MRET_2478: heat shock 70kDa protein 1/2/6/8 [K03283]
* MRET_2895: SNW domain protein 1 [K06063]
* MRET_3419: pre-mRNA-splicing factor SYF1 [K12867]
* MRET_4328: pre-mRNA-splicing factor SYF2 [K12868]
* MRET_2868: pre-mRNA-splicing factor clf1 [K12869]
* MRET_3929: pre-mRNA-splicing factor ISY1 [K12870]
* MRET_0572: coiled-coil domain protein 12 [K12871]
* MRET_1305: pre-mRNA-splicing factor RBM22/SLT11 [K12872]
* MRET_1039: bud site selection protein 31 [K12873]
* MRET_1435: pre-mRNA-splicing factor CWC26 [K13106]
* MRET_2383: RNA-binding motif protein, X-linked 2 [K13107]
* MRET_1401: smad nuclear-interacting protein 1 [K13108]
* MRET_2794: ATP-dependent RNA helicase [K13025; EC 5.6.2.7]
* MRET_2102: RNA-binding protein 8A [K12876]
* MRET_3859: putative mago nashi protein, exon junction complex [K12877]
* MRET_2101: THO complex subunit 1 [K12878]
* MRET_3643: THO complex subunit 2 [K12879]
* MRET_0033: THO complex subunit 3 [K12880]
* MRET_2346: THO complex subunit 4 [K12881]
* MRET_0203: nuclear cap-binding protein subunit 1 [K12882]
* MRET_1323: nuclear cap-binding protein subunit 2 [K12883]
* MRET_3706: RNA-binding protein [K12893]
* MRET_1004: component of the cleavage and polyadenylation factor I [K12897]
